A KEGG organism pathway
Organism: Parolsenella catena (Prokaryotes > Bacteria > Actinomycetota > Parolsenella)
Projected from a reference pathway through KEGG orthologs, so not all of it need apply to this organism.

Reactions
  1-Hydroxymethylnaphthalene => 1-Naphthaldehyde. 1-Hydroxymethylnaphthalene + NAD+ <=> 1-Naphthaldehyde + NADH + H+ (R06917, EC 1.1.1.1). Catalysed by acetaldehyde dehydrogenase / alcohol dehydrogenase: adhE (Pcatena_06180).
  (2-Naphthyl)methanol => 2-Naphthaldehyde. (2-Naphthyl)methanol + NAD+ <=> 2-Naphthaldehyde + NADH + H+ (R06927, EC 1.1.1.1). Catalysed by acetaldehyde dehydrogenase / alcohol dehydrogenase: adhE.

This pathway is Naphthalene degradation - Parolsenella catena.
KEGG pathway pcat00626
Class: Metabolism > Xenobiotics biodegradation and metabolism
